Organism: Physcomitrium patens. Proteins placed by automatic annotation (unreviewed entries).

Member: tRNA (guanine(46)-N(7))-methyltransferase (EC 2.1.1.33). Genes: LOC112276886 (A0A2K1IG57)
  guanosine(46) in tRNA + S-adenosyl-L-methionine = N(7)-methylguanosine(46) in tRNA + S-adenosyl-L-homocysteine [RHEA:42708]
Other members. Genes: LOC112279305 (A0A2K1KTX0)

Pathway: N(7)-methylguanine-tRNA biosynthesis (trna modification) in Physcomitrium patens.
